Starch and sucrose metabolism - Moraxella sp. FZFQ2102
KEGG pathway mora00500
Organism: Moraxella sp. FZFQ2102 (Prokaryotes > Bacteria > other Gammaproteobacteria > Moraxella)
Projected from a reference pathway through KEGG orthologs, so not all of it need apply to this organism.
Class: Metabolism > Carbohydrate metabolism

[Reactions]
D-Glucose 1-phosphate => UDP-glucose. UTP + D-Glucose 1-phosphate <=> Diphosphate + UDP-glucose (R00289, EC 2.7.7.9). Catalysed by UTP--glucose-1-phosphate uridylyltransferase: NGM44_05735.
D-Glucose 6-phosphate <=> D-Fructose 6-phosphate (R00771, EC 5.3.1.9). Catalysed by glucose-6-phosphate isomerase: pgi (NGM44_05740).
